Isopentenyl diphosphate biosynthesis via DXP pathway in Nesterenkonia sphaerica

Class: Isoprenoid biosynthesis. Proteins placed by automatic annotation (unreviewed entries).

Sub-pathway: isopentenyl diphosphate from 1-deoxy-D-xylulose 5-phosphate
Step 1 of 6: 1-deoxy-D-xylulose-5-phosphate reductoisomerase (EC 1.1.1.267). Genes: dxr (FEF27_07150, A0A5R9AD51)
  2-C-methyl-D-erythritol 4-phosphate + NADP(+) = 1-deoxy-D-xylulose 5-phosphate + NADPH + H(+) [RHEA:13717]
Step 3 of 6: 4-(cytidine 5'-diphospho)-2-C-methyl-D-erythritol kinase (EC 2.7.1.148). Genes: ispE (FEF27_06105, A0A5R9AG77)
  4-CDP-2-C-methyl-D-erythritol + ATP = 4-CDP-2-C-methyl-D-erythritol 2-phosphate + ADP + H(+) [RHEA:18437]
Step 4 of 6: 2-C-methyl-D-erythritol 2,4-cyclodiphosphate synthase (EC 4.6.1.12); 2-C-methyl-D-erythritol 4-phosphate cytidylyltransferase (EC 2.7.7.60). Genes: ispF (FEF27_12500, A0A5R8ZZB1)
  4-CDP-2-C-methyl-D-erythritol 2-phosphate = 2-C-methyl-D-erythritol 2,4-cyclic diphosphate + CMP [RHEA:23864]
  2-C-methyl-D-erythritol 4-phosphate + CTP + H(+) = 4-CDP-2-C-methyl-D-erythritol + diphosphate [RHEA:13429]
Step 5 of 6: (E)-4-hydroxy-3-methylbut-2-enyl-diphosphate synthase (flavodoxin) (EC 1.17.7.3). Genes: ispG (FEF27_07135, A0A5R9ACN8)
  (2E)-4-hydroxy-3-methylbut-2-enyl diphosphate + oxidized [flavodoxin] + H2O + 2 H(+) = 2-C-methyl-D-erythritol 2,4-cyclic diphosphate + reduced [flavodoxin] [RHEA:43604]
Step 6 of 6: 4-hydroxy-3-methylbut-2-enyl diphosphate reductase (EC 1.17.7.4). Genes: ispH (FEF27_05955, A0A5R9ADV9)
  dimethylallyl diphosphate + 2 oxidized [2Fe-2S]-[ferredoxin] + H2O = (2E)-4-hydroxy-3-methylbut-2-enyl diphosphate + 2 reduced [2Fe-2S]-[ferredoxin] + 2 H(+) [RHEA:24825]
  isopentenyl diphosphate + 2 oxidized [2Fe-2S]-[ferredoxin] + H2O = (2E)-4-hydroxy-3-methylbut-2-enyl diphosphate + 2 reduced [2Fe-2S]-[ferredoxin] + 2 H(+) [RHEA:24488]
